Pathway: Streptomycin biosynthesis - Picrophilus oshimae
KEGG pathway pto00521
Organism: Picrophilus oshimae (Prokaryotes > Archaea > Thermoplasmatota > Picrophilus)
Derived from the reference map by orthology, which does not show that the pathway is active here.
Class: Metabolism > Biosynthesis of other secondary metabolites

Streptomycin is an aminocyclitol-aminoglycoside antibiotic produced by Streptomyces griseus. Streptomycin consists of aminocyclitol (streptidine), 6-deoxyhexose (streptose), and N-methyl-L-glucosamine moieties, which are formed by independent biosynthetic pathways. All of the moieties are derived from D-glucose. The streptidine moiety is synthesized via myo-inositol, which is then oxidized at C-1 and transaminated to give scyllo-inosamine. After phosphorylation, the compound is transamidinated by arginine. The same procedure is repeated at the C-3 position. The streptose moiety is made from D-glucose via a dTDP-glucose pathway. The exact biosynthetic route for the N-methyl-L-glucosamine moiety is unknown, though the biosynthetic gene cluster have been proposed.

dTDP-L-Rha biosynthesis, Glc-1P => dTDP-L-Rha (module M00793, complete in this genome):
1. D-Glucose 1-phosphate => dTDP-glucose. dTTP + D-Glucose 1-phosphate <=> Diphosphate + dTDP-glucose (R02328, EC 2.7.7.24). Catalysed by glucose-1-phosphate thymidylyltransferase: PTO0307.
2. dTDP-glucose => dTDP-4-oxo-6-deoxy-D-glucose. dTDP-glucose <=> dTDP-4-oxo-6-deoxy-D-glucose + H2O (R06513, EC 4.2.1.46). Catalysed by dTDP-glucose 4,6-dehydratase: PTO0310.
3. dTDP-4-oxo-6-deoxy-D-glucose <=> dTDP-4-dehydro-beta-L-rhamnose (R06514, EC 5.1.3.13). Catalysed by dTDP-4-dehydrorhamnose 3,5-epimerase: PTO0311, PTO0308.
4. dTDP-4-dehydro-beta-L-rhamnose => dTDP-L-rhamnose. dTDP-L-rhamnose + NADP+ <=> dTDP-4-dehydro-beta-L-rhamnose + NADPH + H+ (R02777, EC 1.1.1.133). Catalysed by dTDP-4-dehydrorhamnose reductase: PTO0308.

Further reactions:
- D-Glucose 1-phosphate <=> D-Glucose 6-phosphate (R08639, EC 5.4.2.2). Catalysed by phosphomannomutase / phosphoglucomutase: PTO1166.
- D-Glucose => D-Glucose 6-phosphate. ATP + D-Glucose <=> ADP + D-Glucose 6-phosphate (R00299, EC 2.7.1.2). Catalysed by glucokinase: PTO1216.

Modules complete in this genome:
- dTDP-L-Rha biosynthesis, Glc-1P => dTDP-L-Rha (M00793)
